MapMan bin: Cell division > cell cycle organisation > metaphase to anaphase transition > Anaphase-Promoting Complex/Cyclosome (APC/C)-dependent ubiquitination > APC/C E3 ubiquitin protein ligase complex > arc lamp subcomplex
Species: Marchantia polymorpha
Database: MapMan bin assignment (MapMan store resource 538)
Identifier: 13.2.4.1.1.2
Parent bin: Cell division > cell cycle organisation > metaphase to anaphase transition > Anaphase-Promoting Complex/Cyclosome (APC/C)-dependent ubiquitination > APC/C E3 ubiquitin protein ligase complex
Child terms with annotated genes: Cell division > cell cycle organisation > metaphase to anaphase transition > Anaphase-Promoting Complex/Cyclosome (APC/C)-dependent ubiquitination > APC/C E3 ubiquitin protein ligase complex > arc lamp subcomplex > component APC3 (1); Cell division > cell cycle organisation > metaphase to anaphase transition > Anaphase-Promoting Complex/Cyclosome (APC/C)-dependent ubiquitination > APC/C E3 ubiquitin protein ligase complex > arc lamp subcomplex > component APC6 (1); Cell division > cell cycle organisation > metaphase to anaphase transition > Anaphase-Promoting Complex/Cyclosome (APC/C)-dependent ubiquitination > APC/C E3 ubiquitin protein ligase complex > arc lamp subcomplex > component APC7 (1); Cell division > cell cycle organisation > metaphase to anaphase transition > Anaphase-Promoting Complex/Cyclosome (APC/C)-dependent ubiquitination > APC/C E3 ubiquitin protein ligase complex > arc lamp subcomplex > component APC8 (1)

Cell division > cell cycle organisation > metaphase to anaphase transition > Anaphase-Promoting Complex/Cyclosome (APC/C)-dependent ubiquitination > APC/C E3 ubiquitin protein ligase complex > arc lamp subcomplex > component APC3 (1):
mapoly0024s0107

Cell division > cell cycle organisation > metaphase to anaphase transition > Anaphase-Promoting Complex/Cyclosome (APC/C)-dependent ubiquitination > APC/C E3 ubiquitin protein ligase complex > arc lamp subcomplex > component APC6 (1):
- mapoly0145s0019

Cell division > cell cycle organisation > metaphase to anaphase transition > Anaphase-Promoting Complex/Cyclosome (APC/C)-dependent ubiquitination > APC/C E3 ubiquitin protein ligase complex > arc lamp subcomplex > component APC7 (1):
- mapoly0073s0077

Cell division > cell cycle organisation > metaphase to anaphase transition > Anaphase-Promoting Complex/Cyclosome (APC/C)-dependent ubiquitination > APC/C E3 ubiquitin protein ligase complex > arc lamp subcomplex > component APC8 (1):
mapoly0091s0003
